Pathway: Hippo signaling pathway - fly - Drosophila grimshawi
KEGG pathway dgr04391
Organism: Drosophila grimshawi (Eukaryotes > Animals > Insects > Diptera)
The steps and any description are KEGG's general ones. This genome's genes are matched to them by orthology.
Class: Environmental Information Processing > Signal transduction

[Interactions and regulation (reference wiring, genes placed by orthology)]
  fj inhibits ds.
  ds binds ft.
  ft indirectly inhibits dachs.
  dco activates ft by phosphorylation.
  lft activates ft.
  l(2)gl inhibits aPKC.
  Gug binds ft.
  fj activates ft.

[Genes]
  lft (6566728): protein limb expression 1 homolog [K16673]
  fj (6560342): extracellular serine/threonine protein kinase four-jointed [K16674]
  ds (6562295): protein dachsous [K16507]
  ft (6561810): cadherin-related tumor suppressor [K16669]
  dco (6569788): discs overgrown protein kinase [K08960; EC 2.7.11.1]
  Gug (6558991): arginine-glutamic acid dipeptide repeats protein isoform X2 [K05628]
  6570271: lipoma-preferred partner homolog [K16676]
  dachs (6562384): myosin-1 isoform X2 [K16677]
  l(2)gl (6561692): lethal(2) giant larvae protein isoform X1 [K06094]
  aPKC (6559922): atypical protein kinase [K06069; EC 2.7.11.13]
